Pathway: Peptidoglycan biosynthesis - Spongiibacter taiwanensis
KEGG pathway staw00550
Organism: Spongiibacter taiwanensis (Prokaryotes > Bacteria > other Gammaproteobacteria > Spongiibacter)
Derived from the reference map by orthology, which does not show that the pathway is active here.
Only part of this genome's gene assignments is listed here.
Class: Metabolism > Glycan biosynthesis and metabolism

Peptidoglycan is a macromolecule made of long aminosugar strands cross-linked by short peptides. It forms the cell wall in bacteria surrounding the cytoplasmic membrane. The glycan strands are typically comprised of repeating N-acetylglucosamine (GlcNAc) and N-acetylmuramic acid (MurNAc) disaccharides. Each MurNAc is linked to a peptide of three to five amino acid residues. Disaccharide subunits are first assembled on the cytoplasmic side of the bacterial membrane on a polyisoprenoid anchor (lipid I and II). Polymerization of disaccharide subunits by transglycosylases and cross-linking of glycan strands by transpeptidases occur on the other side of the membrane. Bacterial cell wall biosynthesis inhibitors form a major class of antibiotics.

## Reactions
* UDP-N-acetyl-alpha-D-glucosamine => UDP-N-acetyl-3-(1-carboxyvinyl)-D-glucosamine. Phosphoenolpyruvate + UDP-N-acetyl-alpha-D-glucosamine <=> UDP-N-acetyl-3-(1-carboxyvinyl)-D-glucosamine + Orthophosphate (R00660, EC 2.5.1.7). Catalysed by UDP-N-acetylglucosamine 1-carboxyvinyltransferase: murA (NCG89_05870).
* UDP-N-acetyl-3-(1-carboxyvinyl)-D-glucosamine => UDP-N-acetylmuramate. UDP-N-acetylmuramate + NAD+ <=> UDP-N-acetyl-3-(1-carboxyvinyl)-D-glucosamine + NADH + H+ (R03191, EC 1.3.1.98). Catalysed by UDP-N-acetylmuramate dehydrogenase: murB (NCG89_01685).
* UDP-N-acetylmuramate => UDP-N-acetylmuramoyl-L-alanine. ATP + UDP-N-acetylmuramate + L-Alanine <=> ADP + Orthophosphate + UDP-N-acetylmuramoyl-L-alanine (R03193, EC 6.3.2.8). Catalysed by UDP-N-acetylmuramate--alanine ligase: murC (NCG89_05720).
* UDP-N-acetylmuramoyl-L-alanine => UDP-N-acetylmuramoyl-L-alanyl-D-glutamate. ATP + UDP-N-acetylmuramoyl-L-alanine + D-Glutamate <=> ADP + Orthophosphate + UDP-N-acetylmuramoyl-L-alanyl-D-glutamate (R02783, EC 6.3.2.9). Catalysed by UDP-N-acetylmuramoylalanine--D-glutamate ligase: murD (NCG89_05735).
* UDP-N-acetylmuramoyl-L-alanyl-gamma-D-glutamyl-L-lysine + D-Alanyl-D-alanine => UDPMurNAc(oyl-L-Ala-D-gamma-Glu-L-Lys-D-Ala-D-Ala). ATP + UDP-N-acetylmuramoyl-L-alanyl-gamma-D-glutamyl-L-lysine + D-Alanyl-D-alanine <=> ADP + Orthophosphate + UDPMurNAc(oyl-L-Ala-D-gamma-Glu-L-Lys-D-Ala-D-Ala) (R04573, EC 6.3.2.10). Catalysed by UDP-N-acetylmuramoyl-tripeptide--D-alanyl-D-alanine ligase: NCG89_05745.
* UDPMurNAc(oyl-L-Ala-D-gamma-Glu-L-Lys-D-Ala-D-Ala) + di-trans,poly-cis-Undecaprenyl phosphate => MurAc(oyl-L-Ala-D-gamma-Glu-L-Lys-D-Ala-D-Ala)-diphospho-undecaprenol. UDPMurNAc(oyl-L-Ala-D-gamma-Glu-L-Lys-D-Ala-D-Ala) + di-trans,poly-cis-Undecaprenyl phosphate <=> UMP + MurAc(oyl-L-Ala-D-gamma-Glu-L-Lys-D-Ala-D-Ala)-diphospho-undecaprenol (R05629, EC 2.7.8.13). Catalysed by phospho-N-acetylmuramoyl-pentapeptide-transferase: mraY (NCG89_05740).
* MurAc(oyl-L-Ala-D-gamma-Glu-L-Lys-D-Ala-D-Ala)-diphospho-undecaprenol => Undecaprenyl-diphospho-N-acetylmuramoyl-(N-acetylglucosamine)-L-alanyl-gamma-D-glutamyl-L-lysyl-D-alanyl-D-alanine. MurAc(oyl-L-Ala-D-gamma-Glu-L-Lys-D-Ala-D-Ala)-diphospho-undecaprenol + UDP-N-acetyl-alpha-D-glucosamine <=> Undecaprenyl-diphospho-N-acetylmuramoyl-(N-acetylglucosamine)-L-alanyl-gamma-D-glutamyl-L-lysyl-D-alanyl-D-alanine + UDP (R05662, EC 2.4.1.227). Catalysed by UDP-N-acetylglucosamine--N-acetylmuramyl-(pentapeptide) pyrophosphoryl-undecaprenol N-acetylglucosamine transferase: murG (NCG89_05725).
* UDP-N-acetylmuramoyl-L-alanyl-D-glutamate => UDP-N-acetylmuramoyl-L-alanyl-gamma-D-glutamyl-meso-2,6-diaminopimelate. ATP + UDP-N-acetylmuramoyl-L-alanyl-D-glutamate + meso-2,6-Diaminoheptanedioate <=> ADP + Orthophosphate + UDP-N-acetylmuramoyl-L-alanyl-gamma-D-glutamyl-meso-2,6-diaminopimelate (R02788, EC 6.3.2.13). Catalysed by UDP-N-acetylmuramoyl-L-alanyl-D-glutamate--2,6-diaminopimelate ligase: NCG89_05750.
* UDP-N-acetylmuramoyl-L-alanyl-gamma-D-glutamyl-meso-2,6-diaminopimelate + D-Alanyl-D-alanine => UDP-N-acetylmuramoyl-L-alanyl-D-glutamyl-6-carboxy-L-lysyl-D-alanyl-D-alanine. ATP + UDP-N-acetylmuramoyl-L-alanyl-gamma-D-glutamyl-meso-2,6-diaminopimelate + D-Alanyl-D-alanine <=> ADP + Orthophosphate + UDP-N-acetylmuramoyl-L-alanyl-D-glutamyl-6-carboxy-L-lysyl-D-alanyl-D-alanine (R04617, EC 6.3.2.10). Catalysed by UDP-N-acetylmuramoyl-tripeptide--D-alanyl-D-alanine ligase: NCG89_05745.
* UDP-N-acetylmuramoyl-L-alanyl-D-glutamyl-6-carboxy-L-lysyl-D-alanyl-D-alanine + di-trans,poly-cis-Undecaprenyl phosphate => Undecaprenyl-diphospho-N-acetylmuramoyl-L-alanyl-D-glutamyl-meso-2,6-diaminopimeloyl-D-alanyl-D-alanine. UDP-N-acetylmuramoyl-L-alanyl-D-glutamyl-6-carboxy-L-lysyl-D-alanyl-D-alanine + di-trans,poly-cis-Undecaprenyl phosphate <=> UMP + Undecaprenyl-diphospho-N-acetylmuramoyl-L-alanyl-D-glutamyl-meso-2,6-diaminopimeloyl-D-alanyl-D-alanine (R05630, EC 2.7.8.13). Catalysed by phospho-N-acetylmuramoyl-pentapeptide-transferase: mraY.
* Undecaprenyl-diphospho-N-acetylmuramoyl-L-alanyl-D-glutamyl-meso-2,6-diaminopimeloyl-D-alanyl-D-alanine => Undecaprenyl-diphospho-N-acetylmuramoyl-(N-acetylglucosamine)-L-alanyl-D-glutamyl-meso-2,6-diaminopimeloyl-D-alanyl-D-alanine. Undecaprenyl-diphospho-N-acetylmuramoyl-L-alanyl-D-glutamyl-meso-2,6-diaminopimeloyl-D-alanyl-D-alanine + UDP-N-acetyl-alpha-D-glucosamine <=> Undecaprenyl-diphospho-N-acetylmuramoyl-(N-acetylglucosamine)-L-alanyl-D-glutamyl-meso-2,6-diaminopimeloyl-D-alanyl-D-alanine + UDP (R05032, EC 2.4.1.227). Catalysed by UDP-N-acetylglucosamine--N-acetylmuramyl-(pentapeptide) pyrophosphoryl-undecaprenol N-acetylglucosamine transferase: murG.
* UDP-N-acetyl-3-(1-carboxyvinyl)-D-glucosamine => UDP-N-acetylmuramate. UDP-N-acetylmuramate + NADP+ <=> UDP-N-acetyl-3-(1-carboxyvinyl)-D-glucosamine + NADPH + H+ (R03192, EC 1.3.1.98). Catalysed by UDP-N-acetylmuramate dehydrogenase: murB.
* D-Alanine <=> D-Alanyl-D-alanine. ATP + 2 D-Alanine <=> ADP + Orthophosphate + D-Alanyl-D-alanine (R01150, EC 6.3.2.4). Catalysed by D-alanine-D-alanine ligase: NCG89_05715.
* trans,trans-Farnesyl diphosphate => di-trans,poly-cis-Undecaprenyl diphosphate. trans,trans-Farnesyl diphosphate + 8 Isopentenyl diphosphate <=> di-trans,poly-cis-Undecaprenyl diphosphate + 8 Diphosphate (R06447, EC 2.5.1.31). Catalysed by undecaprenyl diphosphate synthase: uppS (NCG89_15755).
* di-trans,poly-cis-Undecaprenyl diphosphate => di-trans,poly-cis-Undecaprenyl phosphate. di-trans,poly-cis-Undecaprenyl diphosphate + H2O <=> di-trans,poly-cis-Undecaprenyl phosphate + Orthophosphate (R05627, EC 3.6.1.27). Catalysed by undecaprenyl-diphosphatase: NCG89_02430; undecaprenyl-diphosphatase: NCG89_03405.

## Other genes on the map
* NCG89_05755: penicillin-binding transpeptidase domain-containing protein [K03587; EC 3.4.16.4]
* ftsW (NCG89_05730): putative lipid II flippase FtsW [K03588; EC 2.4.99.28]
* mtgA (NCG89_12295): monofunctional biosynthetic peptidoglycan transglycosylase [K03814; EC 2.4.99.28]
* mrcB (NCG89_05085): penicillin-binding protein 1B [K05365; EC 2.4.99.28, 3.4.16.4]
* NCG89_13125: penicillin-binding protein 1A [K05366; EC 2.4.99.28, 3.4.16.4]
* mrdA (NCG89_06260): penicillin-binding protein 2 [K05515; EC 3.4.16.4]
* rodA (NCG89_06255): rod shape-determining protein RodA [K05837; EC 2.4.99.28]
* NCG89_06235: D-alanyl-D-alanine carboxypeptidase [K07258; EC 3.4.16.4]
